Protein homeostasis > ubiquitin-proteasome system > ubiquitin-fold protein deconjugation > ubiquitin deconjugation > UCH deubiquitinase activities > deubiquitinase (UCH1/2)
Avicennia marina, MapMan bin assignment (PLAZA 5.0)

Identifier: 19.2.3.1.3.1
Parent bin: Protein homeostasis > ubiquitin-proteasome system > ubiquitin-fold protein deconjugation > ubiquitin deconjugation > UCH deubiquitinase activities

Genes assigned to this bin (1):
- MSTRG.21281
